Organism: Physcomitrella patens

Inferred computationally, by protein orthology, from the curated rice pathway; names of forms and residue numbers follow that pathway's proteins.

Steps in order:

(1) Arginine decarboxylase
Inputs: L-Arg
Outputs: CO2 + AGM
Compartment: cytosol
Catalyst: Homologues of pyridoxal-dependent decarboxylase protein (LOC_OS06G04070.1), arginine decarboxylase activity (EC 4.1.1.19)
Where:
  L-Arg = L-argininium(1+)
  AGM = agmatinium(2+)
  Homologues of pyridoxal-dependent decarboxylase protein (LOC_OS06G04070.1) = any of LOC112282299, LOC112283380, LOC112293899
Leads to: step 2

(2) Agmatine deiminase
Inputs: AGM + H2O
Outputs: NH3 + N-Carbamoylputrescine
Compartment: cytosol
Catalyst: Pp3c14_21790, agmatine deiminase activity (EC 3.5.3.12)
Leads to: step 3

(3) N-carbamoylputrescine amidase
Inputs: N-Carbamoylputrescine + H2O
Outputs: Putrescine + CO2 + NH3
Compartment: cytosol
Catalyst: LOC112295592, N-carbamoylputrescine amidase activity (EC 3.5.1.53)
Where:
  Putrescine = 1,4-butanediammonium
Leads on, in another pathway, to: Spermidine synthase

Participating genes (5): LOC112282299, LOC112283380, LOC112293899, LOC112295592, Pp3c14_21790

Pathway: Putrescine biosynthesis II
Plant Reactome R-PPA-1119304; GO: obsolete putrescine biosynthetic process from arginine (GO:0033388)

Part of: Amine and polyamine biosynthesis